A KEGG organism pathway
Organism: Capsicum annuum (peppers) (Eukaryotes > Plants > Eudicots > Nightshade family)
Genes are placed on KEGG's reference pathway by orthology. The organism may not use every step.

[Reaction sequence 1]
(1) 1D-myo-Inositol 1,3,4-trisphosphate => 1D-myo-Inositol 1,3,4,6-tetrakisphosphate. ATP + 1D-myo-Inositol 1,3,4-trisphosphate <=> ADP + 1D-myo-Inositol 1,3,4,6-tetrakisphosphate (R03429, EC 2.7.1.159). Catalysed by inositol-1,3,4-trisphosphate 5/6-kinase / inositol-tetrakisphosphate 1-kinase: 107862921, 107862895, 107850725, 107850486, 107870752, 107867306, 107875799; inositol-1,3,4-trisphosphate 5/6-kinase: 107847222.
(2) 1D-myo-Inositol 1,3,4,6-tetrakisphosphate => 1D-myo-Inositol 1,3,4,5,6-pentakisphosphate. ATP + 1D-myo-Inositol 1,3,4,6-tetrakisphosphate <=> ADP + 1D-myo-Inositol 1,3,4,5,6-pentakisphosphate (R03478, EC 2.7.1.140). Catalysed by inositol-polyphosphate multikinase: 107851080, 107862089.
(3) 1D-myo-Inositol 1,3,4,5,6-pentakisphosphate => Phytic acid. Phytic acid + ADP <=> 1D-myo-Inositol 1,3,4,5,6-pentakisphosphate + ATP (R05202, EC 2.7.1.158). Catalysed by inositol-pentakisphosphate 2-kinase: 107866973.

[Reaction sequence 2 (genes listed for only part of it)]
(1) 1-Phosphatidyl-D-myo-inositol => 1-Phosphatidyl-1D-myo-inositol 4-phosphate. ATP + 1-Phosphatidyl-D-myo-inositol <=> ADP + 1-Phosphatidyl-1D-myo-inositol 4-phosphate (R03361, EC 2.7.1.67). Catalysed by phosphatidylinositol 4-kinase A: 107855633, 107868429; phosphatidylinositol 4-kinase B: 107850475.
(2) 1-Phosphatidyl-1D-myo-inositol 4-phosphate => 1-Phosphatidyl-D-myo-inositol 4,5-bisphosphate. ATP + 1-Phosphatidyl-1D-myo-inositol 4-phosphate <=> ADP + 1-Phosphatidyl-D-myo-inositol 4,5-bisphosphate (R03469, EC 2.7.1.68). Catalysed by 1-phosphatidylinositol-4-phosphate 5-kinase: 107853077, 107867978, 107856824, 107870050, 107843780, 107845195, 107843145, 107843330, 107839935.
(3) 1-Phosphatidyl-D-myo-inositol 4,5-bisphosphate => D-myo-Inositol 1,4,5-trisphosphate. 1-Phosphatidyl-D-myo-inositol 4,5-bisphosphate + H2O <=> D-myo-Inositol 1,4,5-trisphosphate + 1,2-Diacyl-sn-glycerol (R03435, EC 3.1.4.11). Catalysed by phosphatidylinositol phospholipase C, delta: 107871086, 107864327, 107873209, 107875469, 107873421, 107846003, 107863567.
(4) D-myo-Inositol 1,4,5-trisphosphate => 1D-myo-Inositol 1,3,4,5-tetrakisphosphate. Reaction R03433. No gene is listed for this step.

[Further reactions]
1D-myo-Inositol 1,3,4,5-tetrakisphosphate => 1D-myo-Inositol 1,3,4-trisphosphate. 1D-myo-Inositol 1,3,4,5-tetrakisphosphate + H2O <=> 1D-myo-Inositol 1,3,4-trisphosphate + Orthophosphate (R03430, EC 3.1.3.56). Catalysed by type I inositol polyphosphate 5-phosphatase IP5P1/2: 107869212, 107850851.
1D-myo-Inositol 1,3,4-trisphosphate => D-myo-Inositol 3,4-bisphosphate. 1D-myo-Inositol 1,3,4-trisphosphate + H2O <=> D-myo-Inositol 3,4-bisphosphate + Orthophosphate (R03427, EC 3.1.3.57). Catalysed by 3'(2'), 5'-bisphosphate nucleotidase / inositol polyphosphate 1-phosphatase: 107851478.
1D-myo-Inositol 3-phosphate => myo-Inositol. 1D-myo-Inositol 3-phosphate + H2O <=> myo-Inositol + Orthophosphate (R01187, EC 3.1.3.25). Catalysed by myo-inositol-1(or 4)-monophosphatase: 107858915; inositol-phosphate phosphatase / L-galactose 1-phosphate phosphatase: 107870111, 107851391; inositol-phosphate phosphatase / L-galactose 1-phosphate phosphatase / histidinol-phosphatase: 107840437.
1-Phosphatidyl-D-myo-inositol => Inositol 1-phosphate. 1-Phosphatidyl-D-myo-inositol + H2O <=> Inositol 1-phosphate + 1,2-Diacyl-sn-glycerol (R03332, EC 3.1.4.11, 3.1.4.3). Catalysed by phospholipase C: 107875252, 107863938, 124897132; phosphatidylinositol phospholipase C, delta: 107871086, 107864327, 107873209, 107875469, 107873421, 107846003, 107863567.
Inositol 1-phosphate => myo-Inositol. Inositol 1-phosphate + H2O <=> myo-Inositol + Orthophosphate (R01185, EC 3.1.3.25). Catalysed by myo-inositol-1(or 4)-monophosphatase: 107858915; inositol-phosphate phosphatase / L-galactose 1-phosphate phosphatase: 107870111, 107851391; inositol-phosphate phosphatase / L-galactose 1-phosphate phosphatase / histidinol-phosphatase: 107840437.
3-Oxopropanoate => Acetyl-CoA. 3-Oxopropanoate + CoA + NAD+ <=> Acetyl-CoA + CO2 + NADH + H+ (R00705, EC 1.2.1.18, 1.2.1.27). Catalysed by malonate-semialdehyde dehydrogenase (acetylating) / methylmalonate-semialdehyde dehydrogenase: 107840111.
3-Oxopropanoate => Acetyl-CoA. 3-Oxopropanoate + CoA + NADP+ <=> Acetyl-CoA + CO2 + NADPH + H+ (R00706, EC 1.2.1.18). Catalysed by malonate-semialdehyde dehydrogenase (acetylating) / methylmalonate-semialdehyde dehydrogenase: 107840111.
Glycerone phosphate => D-Glyceraldehyde 3-phosphate. D-Glyceraldehyde 3-phosphate <=> Glycerone phosphate (R01015, EC 5.3.1.1). Catalysed by triosephosphate isomerase (TIM): 107873504, 107840530, 107870207.
myo-Inositol => D-Glucuronate. myo-Inositol + Oxygen <=> D-Glucuronate + H2O (R01184, EC 1.13.99.1). Catalysed by inositol oxygenase: 107851990, 107876100, 107849707, 107840943.
myo-Inositol => 1-Phosphatidyl-D-myo-inositol. CDP-diacylglycerol + myo-Inositol <=> CMP + 1-Phosphatidyl-D-myo-inositol (R01802, EC 2.7.8.11). Catalysed by CDP-diacylglycerol--inositol 3-phosphatidyltransferase: 107852074.
1-Phosphatidyl-D-myo-inositol => 1-Phosphatidyl-1D-myo-inositol 3-phosphate. ATP + 1-Phosphatidyl-D-myo-inositol <=> ADP + 1-Phosphatidyl-1D-myo-inositol 3-phosphate (R03362, EC 2.7.1.137). Catalysed by phosphatidylinositol 3-kinase: 107870091.
1-Phosphatidyl-1D-myo-inositol 3-phosphate => 1-Phosphatidyl-D-myo-inositol. 1-Phosphatidyl-1D-myo-inositol 3-phosphate + H2O <=> 1-Phosphatidyl-D-myo-inositol + Orthophosphate (R03363, EC 3.1.3.67). Catalysed by phosphatidylinositol-3,4,5-trisphosphate 3-phosphatase and dual-specificity protein phosphatase PTEN: 107860247, 107840239.
Phosphatidylinositol-3,4,5-trisphosphate => 1-Phosphatidyl-D-myo-inositol 4,5-bisphosphate. Phosphatidylinositol-3,4,5-trisphosphate + H2O <=> 1-Phosphatidyl-D-myo-inositol 4,5-bisphosphate + Orthophosphate (R04513, EC 3.1.3.67). Catalysed by phosphatidylinositol-3,4,5-trisphosphate 3-phosphatase and dual-specificity protein phosphatase PTEN: 107860247, 107840239.
1-Phosphatidyl-1D-myo-inositol 3-phosphate => 1-Phosphatidyl-1D-myo-inositol 3,5-bisphosphate. ATP + 1-Phosphatidyl-1D-myo-inositol 3-phosphate <=> ADP + 1-Phosphatidyl-1D-myo-inositol 3,5-bisphosphate (R05802, EC 2.7.1.150). Catalysed by 1-phosphatidylinositol-3-phosphate 5-kinase: 107852846, 107854460, 107870646, 107870845, 107861644, 107867960, 107876583, 107874420.
1-Phosphatidyl-1D-myo-inositol 3,5-bisphosphate => 1-Phosphatidyl-1D-myo-inositol 5-phosphate. 1-Phosphatidyl-1D-myo-inositol 3,5-bisphosphate + H2O <=> 1-Phosphatidyl-1D-myo-inositol 5-phosphate + Orthophosphate (R10928, EC 3.1.3.95). Catalysed by myotubularin-related protein 1/2: 107850811.
1-Phosphatidyl-1D-myo-inositol 3,5-bisphosphate => 1-Phosphatidyl-1D-myo-inositol 3-phosphate. 1-Phosphatidyl-1D-myo-inositol 3,5-bisphosphate + H2O <=> 1-Phosphatidyl-1D-myo-inositol 3-phosphate + Orthophosphate (R12124, EC 3.1.3.-). Catalysed by phosphatidylinositol 3,5-bisphosphate 5-phosphatase: 107861649, 107867527, 107851208, 107867848, 107855562.
1-Phosphatidyl-1D-myo-inositol 4-phosphate => 1-Phosphatidyl-D-myo-inositol. 1-Phosphatidyl-1D-myo-inositol 4-phosphate + H2O <=> 1-Phosphatidyl-D-myo-inositol + Orthophosphate (R11680, EC 3.1.3.-). Catalysed by phosphatidylinositol 4-phosphatase: 107859785, 107845996, 107858484.
myo-Inositol => 1D-myo-Inositol 3-phosphate. ATP + myo-Inositol <=> ADP + 1D-myo-Inositol 3-phosphate (R07279, EC 2.7.1.64). Catalysed by 1D-myo-inositol 3-kinase: 107875475.
D-myo-Inositol 1,4,5-trisphosphate => 1D-myo-Inositol 1,4-bisphosphate. D-myo-Inositol 1,4,5-trisphosphate + H2O <=> 1D-myo-Inositol 1,4-bisphosphate + Orthophosphate (R03394, EC 3.1.3.56). Catalysed by type I inositol polyphosphate 5-phosphatase IP5P1/2: 107869212, 107850851.
1D-myo-Inositol 1,4-bisphosphate => myo-Inositol 4-phosphate. 1D-myo-Inositol 1,4-bisphosphate + H2O <=> myo-Inositol 4-phosphate + Orthophosphate (R03393, EC 3.1.3.57). Catalysed by 3'(2'), 5'-bisphosphate nucleotidase / inositol polyphosphate 1-phosphatase: 107851478.
myo-Inositol 4-phosphate => myo-Inositol. myo-Inositol 4-phosphate + H2O <=> myo-Inositol + Orthophosphate (R01186, EC 3.1.3.25). Catalysed by myo-inositol-1(or 4)-monophosphatase: 107858915; inositol-phosphate phosphatase / L-galactose 1-phosphate phosphatase: 107870111, 107851391; inositol-phosphate phosphatase / L-galactose 1-phosphate phosphatase / histidinol-phosphatase: 107840437.
D-myo-Inositol 1,4,5-trisphosphate => 1D-myo-Inositol 1,4,5,6-tetrakisphosphate. ATP + D-myo-Inositol 1,4,5-trisphosphate <=> ADP + 1D-myo-Inositol 1,4,5,6-tetrakisphosphate (R05800, EC 2.7.1.151). Catalysed by inositol-polyphosphate multikinase: 107851080, 107862089.
1D-myo-Inositol 1,4,5,6-tetrakisphosphate => 1D-myo-Inositol 1,3,4,5,6-pentakisphosphate. ATP + 1D-myo-Inositol 1,4,5,6-tetrakisphosphate <=> ADP + 1D-myo-Inositol 1,3,4,5,6-pentakisphosphate (R05801, EC 2.7.1.151). Catalysed by inositol-polyphosphate multikinase: 107851080, 107862089.
1D-myo-Inositol 1,3,4,5-tetrakisphosphate => D-myo-Inositol 1,4,5-trisphosphate. 1D-myo-Inositol 1,3,4,5-tetrakisphosphate + H2O <=> D-myo-Inositol 1,4,5-trisphosphate + Orthophosphate (R03434, EC 3.1.3.62). Catalysed by multiple inositol-polyphosphate phosphatase / 2,3-bisphosphoglycerate 3-phosphatase: 107871120.
1D-myo-Inositol 1,3,4-trisphosphate => 1D-myo-Inositol 1,3,4,5-tetrakisphosphate. ATP + 1D-myo-Inositol 1,3,4-trisphosphate <=> ADP + 1D-myo-Inositol 1,3,4,5-tetrakisphosphate (R03428, EC 2.7.1.159). Catalysed by inositol-1,3,4-trisphosphate 5/6-kinase / inositol-tetrakisphosphate 1-kinase: 107862921, 107862895, 107850725, 107850486, 107870752, 107867306, 107875799; inositol-1,3,4-trisphosphate 5/6-kinase: 107847222.
1D-myo-Inositol 3,4,5,6-tetrakisphosphate <=> 1D-myo-Inositol 1,3,4,5,6-pentakisphosphate. ATP + 1D-myo-Inositol 3,4,5,6-tetrakisphosphate <=> ADP + 1D-myo-Inositol 1,3,4,5,6-pentakisphosphate (R03479, EC 2.7.1.134). Catalysed by inositol-1,3,4-trisphosphate 5/6-kinase / inositol-tetrakisphosphate 1-kinase: 107862921, 107862895, 107850725, 107850486, 107870752, 107867306, 107875799.
D-Glucose 6-phosphate <=> 1D-myo-Inositol 3-phosphate (R07324, EC 5.5.1.4). Catalysed by myo-inositol-1-phosphate synthase: 107870994, 107850683.

This pathway is Inositol phosphate metabolism - Capsicum annuum (peppers).
KEGG pathway cann00562
Class: Metabolism > Carbohydrate metabolism

[Modules complete in this genome]
Inositol phosphate metabolism, Ins(1,3,4)P3 => phytate (M00132)
UDP-GlcA biosynthesis, myo-inositol => GlcA => UDP-GlcA (M00994)
